D-glucarate degradation in Antarctobacter albus

Class: Carbohydrate acid metabolism. Proteins placed by automatic annotation (unreviewed entries).

Sub-pathway: 2,5-dioxopentanoate from D-glucarate
Step 2 of 2: 5-dehydro-4-deoxyglucarate dehydratase (EC 4.2.1.41). Genes: OA50_02426 (A0A0B3S1T0)
  5-dehydro-4-deoxy-D-glucarate + H(+) = 2,5-dioxopentanoate + CO2 + H2O [RHEA:24608]
